Selenocompound metabolism - Streptococcus sobrinus
KEGG pathway ssob00450
Organism: Streptococcus sobrinus (Prokaryotes > Bacteria > Bacilli > Streptococcus)
Genes are placed on KEGG's reference pathway by orthology. The organism may not use every step.
Class: Metabolism > Metabolism of other amino acids

Reactions
  L-Selenocysteine => L-Alanine + Hydrogen selenide. L-Selenocysteine + Reduced acceptor <=> Hydrogen selenide + L-Alanine + Acceptor (R03599, EC 4.4.1.16). Catalysed by cysteine desulfurase / selenocysteine lyase: DK181_01210.
  L-Selenocysteine => L-Selenocystathionine. O-Phosphorylhomoserine + L-Selenocysteine <=> L-Selenocystathionine + Orthophosphate (R04944, EC 2.5.1.48). Catalysed by cystathionine gamma-synthase: DK181_08610.
  L-Selenocystathionine => Selenohomocysteine. L-Selenocystathionine + H2O <=> Selenohomocysteine + Ammonia + Pyruvate (R04941, EC 4.4.1.13). Catalysed by cysteine-S-conjugate beta-lyase: DK181_08605.
  Selenohomocysteine => L-Selenomethionine. Selenohomocysteine + 5-Methyltetrahydropteroyltri-L-glutamate <=> L-Selenomethionine + Tetrahydropteroyltri-L-glutamate (R09365, EC 2.1.1.13, 2.1.1.14). Catalysed by 5-methyltetrahydropteroyltriglutamate--homocysteine methyltransferase: metE (DK181_06685); methionine synthase / methylenetetrahydrofolate reductase (NADH): DK181_06680.
  L-Selenomethionine => Selenomethionyl-tRNA(Met). ATP + L-Selenomethionine + tRNA(Met) <=> AMP + Diphosphate + Selenomethionyl-tRNA(Met) (R04773, EC 6.1.1.10). Catalysed by methionyl-tRNA synthetase: DK181_08210.
  L-Selenocysteine => L-Selenocystathionine. O-Succinyl-L-homoserine + L-Selenocysteine <=> L-Selenocystathionine + Succinate (R04946, EC 2.5.1.48). Catalysed by cystathionine gamma-synthase: DK181_08610.
  Selenite => Hydrogen selenide. Hydrogen selenide + 3 NADP+ + 3 H2O <=> Selenite + 3 NADPH + 5 H+ (R03596, EC 1.8.1.9). Catalysed by thioredoxin reductase (NADPH): trxB (DK181_01825).
  Methylselenic acid => Methaneselenol. 2 NADPH + 2 H+ + Methylselenic acid <=> 2 NADP+ + 2 H2O + Methaneselenol (R09372, EC 1.8.1.9). Catalysed by thioredoxin reductase (NADPH): trxB.
